Viral life cycle - HIV-1 - Perca flavescens (yellow perch)
KEGG pathway pflv03250
Organism: Perca flavescens (yellow perch) (Eukaryotes > Animals > Fishes > other Teleostei)
The steps and any description are KEGG's general ones. This genome's genes are matched to them by orthology.
Class: Genetic Information Processing > Information processing in viruses

## Interactions and regulation (reference wiring, genes placed by orthology)
  Key: -> activation, -| inhibition, => induced expression, =| repressed expression, --- binding, -+- dissociation, ..> indirect effect, -/- lost interaction, ... state change.
  hgs --- tsg101a
  ppiaa/ppiab/114570668 [PPIA] --- tnpo3
  tnpo3 --- cpsf6/cpsf7
  cpsf6/cpsf7 --- tnpo3
  tnpo3 --- ppiaa/ppiab/114570668 [PPIA]
  ran --- xpo1a/xpo1b
  aff4 --- cdk9; ccnt2b/ccnt1/ccnt2a; ell2 group (ell2, ell, 114546785 [ELL], 114559734 [ELL], 114560393 [ELL]); mllt1/mllt3
  cdk9 phosphorylates nelfa/nelfb/nelfcd and supt4h1/supt5h

## Genes
  furina (114554240): furin-1-like [K01349; EC 3.4.21.75]
  furinb (114559648): furin isoform X1 [K01349; EC 3.4.21.75]
  cdk9 (114570649): cyclin-dependent kinase 9 [K02211; EC 2.7.11.22, 2.7.11.23]
  ppiaa (114555140): peptidyl-prolyl cis-trans isomerase-like [K03767; EC 5.2.1.8]
  ppiab (114570614): peptidyl-prolyl cis-trans isomerase-like [K03767; EC 5.2.1.8]
  114570668: peptidyl-prolyl cis-trans isomerase-like isoform X1 [K03767; EC 5.2.1.8]
  114557108: C-C chemokine receptor type 5 [K04180]
  cxcr4b (114563987): C-X-C chemokine receptor type 4 [K04189]
  114565452: C-X-C chemokine receptor type 4 [K04189]
  ep300a (114547784): LOW QUALITY PROTEIN: histone acetyltransferase p300-like [K04498; EC 2.3.1.48]
  crebbpa (114565696): CREB-binding protein-like isoform X1 [K04498; EC 2.3.1.48]
  crebbpb (114568976): CREB-binding protein isoform X1 [K04498; EC 2.3.1.48]
  ep300b (114569286): histone acetyltransferase p300-like [K04498; EC 2.3.1.48]
  kat2b (114568022): histone acetyltransferase KAT2B [K06062; EC 2.3.1.48]
  kat2a (114570114): histone acetyltransferase KAT2A [K06062; EC 2.3.1.48]
  cd4-1 (114557493): T-cell surface glycoprotein CD4 [K06454]
  ran (114563383): GTP-binding nuclear protein Ran [K07936]
  pin1 (114546791): peptidyl-prolyl cis-trans isomerase NIMA-interacting 1 [K09578; EC 5.2.1.8]
  map1sb (114547141): microtubule-associated protein 1S-like [K10429]
  map1sa (114551446): microtubule-associated protein 1S [K10429]
  map1aa (114557419): microtubule-associated protein 1A isoform X1 [K10429]
  map1ab (114560095): LOW QUALITY PROTEIN: microtubule-associated protein 1B-like [K10429]
  map1b (114570993): microtubule-associated protein 1B isoform X1 [K10429]
  smarcb1a (114555473): SWI\/SNF-related matrix-associated actin-dependent regulator of chromatin subfamily B member 1 [K11648]
  114570959: SWI\/SNF-related matrix-associated actin-dependent regulator of chromatin subfamily B member 1-like isoform X1 [K11648]
  ranbp2 (114563670): E3 SUMO-protein ligase RanBP2 [K12172; EC 2.3.2.-]
  hgs (114569226): hepatocyte growth factor-regulated tyrosine kinase substrate isoform X1 [K12182]
  tsg101a (114560293): tumor susceptibility gene 101 protein-like [K12183]
  chmp4ba (114553996): charged multivesicular body protein 4b [K12194]
  114558381: charged multivesicular body protein 4b-like [K12194]
  114560561: charged multivesicular body protein 4b-like [K12194]
  chmp6b (114548262): charged multivesicular body protein 6 [K12195]
  114570006: charged multivesicular body protein 6-like isoform X1 [K12195]
  vps4a (114560659): vacuolar protein sorting-associated protein 4A [K12196]
  114562100: vacuolar protein sorting-associated protein 4B-like [K12196]
  vps4b (114564981): vacuolar protein sorting-associated protein 4B [K12196]
  pdcd6ip (114568830): programmed cell death 6-interacting protein isoform X1 [K12200]
  xpo1a (114548319): exportin-1 [K14290]
  xpo1b (114571845): exportin-1 [K14290]
  nup153 (114568077): nuclear pore complex protein Nup153 [K14296]
  cpsf6 (114550460): cleavage and polyadenylation specificity factor subunit 6/7 [K14398]
  cpsf7 (114555104): cleavage and polyadenylation specificity factor subunit 6/7 [K14398]
  supt4h1 (114567379): transcription elongation factor SPT4 [K15171]
  supt5h (114552794): transcription elongation factor SPT5 [K15172]
  nelfa (114545677): negative elongation factor A [K15179]
  nelfb (114555037): negative elongation factor B [K15180]
  nelfcd (114553787): negative elongation factor C/D [K15181]
  114546785: RNA polymerase II elongation factor ELL-like [K15183]
  ell2 (114553900): RNA polymerase II elongation factor ELL2 isoform X1 [K15183]
  114559734: RNA polymerase II elongation factor ELL-like [K15183]
  114560393: RNA polymerase II elongation factor ELL2-like [K15183]
  ell (114561691): RNA polymerase II elongation factor ELL [K15183]
  aff4 (114566608): AF4/FMR2 family member 4 [K15185]
  mllt1 (114561584): YEATS domain-containing protein 1/3 [K15187]
  mllt3 (114573998): YEATS domain-containing protein 1/3 [K15187]
  ccnt2b (114550780): cyclin T [K15188]
  ccnt1 (114558754): cyclin T [K15188]
  ccnt2a (114563945): cyclin T [K15188]
  tnpo3 (114550378): transportin-3 [K15436]
  114550567: protein bicaudal D homolog 1-like [K18739]
  114554577: protein bicaudal D homolog 2-like [K18739]
  zgc:162200 (114558383): protein bicaudal D homolog 2-like [K18739]
  114558742: protein bicaudal D homolog 2-like isoform X1 [K18739]
  bicd1a (114560580): protein bicaudal D homolog 1 isoform X1 [K18739]
  114549843: deoxynucleoside triphosphate triphosphohydrolase SAMHD1-like [K22544; EC 3.1.5.-]
  114550279: deoxynucleoside triphosphate triphosphohydrolase SAMHD1-like [K22544; EC 3.1.5.-]
  114550542: deoxynucleoside triphosphate triphosphohydrolase SAMHD1-like [K22544; EC 3.1.5.-]
  114550543: deoxynucleoside triphosphate triphosphohydrolase SAMHD1-like [K22544; EC 3.1.5.-]
  114550544: deoxynucleoside triphosphate triphosphohydrolase SAMHD1-like [K22544; EC 3.1.5.-]
  114550545: deoxynucleoside triphosphate triphosphohydrolase SAMHD1-like [K22544; EC 3.1.5.-]
  114550547: deoxynucleoside triphosphate triphosphohydrolase SAMHD1-like [K22544; EC 3.1.5.-]
  114550549: deoxynucleoside triphosphate triphosphohydrolase SAMHD1-like [K22544; EC 3.1.5.-]
  114550550: deoxynucleoside triphosphate triphosphohydrolase SAMHD1-like [K22544; EC 3.1.5.-]
  samhd1 (114558840): deoxynucleoside triphosphate triphosphohydrolase SAMHD1-like [K22544; EC 3.1.5.-]
  psip1a (114568632): PC4 and SFRS1-interacting protein isoform X1 [K25057]
  serinc5 (114555656): serine incorporator 5 [K25655]
  serinc3 (114554680): serine incorporator 1-like [K25661]
  fez1 (114566430): fasciculation and elongation protein zeta-1 isoform X1 [K25663]
  mdfic (114549909): MyoD family inhibitor domain-containing protein [K27688]
